Organism: Isoalcanivorax pacificus W11-5, genome GCF_000299335.2 (Gammaproteobacteria); 5 of 7 orthologous groups of one pathway present.

- NrdD, Anaerobic ribonucleoside-triphosphate reductase (COG1328; EC 1.1.98.6): S7S_RS05870 (WP_008737921.1, 965 aa)
  a ribonucleoside 5'-triphosphate + formate + H(+) = a 2'-deoxyribonucleoside 5'-triphosphate + CO2 + H2O
- Dcd, dCTP deaminase (COG0717; EC 3.5.4.13): S7S_RS11670 (WP_008736969.1, 189 aa)
  dCTP + H2O + H(+) = dUTP + NH4(+)
- Dut, dUTP pyrophosphatase (dUTPase) (COG0756; EC 3.6.1.23): S7S_RS00405 (WP_008739052.1, 150 aa)
  dUTP + H2O = dUMP + diphosphate + H(+)
- ThyA, Thymidylate synthase (COG0207; EC 2.1.1.45): S7S_RS01130 (WP_008736145.1, 277 aa)
  dUMP + (6R)-5,10-methylene-5,6,7,8-tetrahydrofolate = 7,8-dihydrofolate + dTMP
- Tmk, Thymidylate kinase (COG0125; EC 2.7.4.9): S7S_RS08490 (WP_008736019.1, 217 aa)
  dTMP + ATP = dTDP + ADP
Not found in this genome: Dut2 (COG4508), ThyX (COG1351)

Pathway or system: Thymidylate biosynthesis.
